# Cell cycle organisation > DNA replication > elongation > DNA polymerase epsilon complex > non-catalytic component Dpb2

Organism: Triticum dicoccoides
Source: MapMan bin assignment (PLAZA 5.0)

Genes assigned to this bin (2):
- LOC119275171 (DNA polymerase epsilon subunit B-like)
- LOC119267304 (DNA polymerase epsilon subunit B-like)

Identifier: 13.2.3.3.2
Parent bin: Cell cycle organisation > DNA replication > elongation > DNA polymerase epsilon complex
